Glycogen biosynthesis in Lactococcus hircilactis

Class: Glycan biosynthesis. Proteins placed by automatic annotation (unreviewed entries).

Member: glucose-1-phosphate adenylyltransferase (EC 2.7.7.27). Genes: glgC (GHI93_03265, A0A7X1Z916)
  alpha-D-glucose 1-phosphate + ATP + H(+) = ADP-alpha-D-glucose + diphosphate [RHEA:12120]
Member: starch synthase (EC 2.4.1.21). Genes: glgA (GHI93_03255, A0A7X1Z9G3)
  [(1->4)-alpha-D-glucosyl](n) + ADP-alpha-D-glucose = [(1->4)-alpha-D-glucosyl](n+1) + ADP + H(+) [RHEA:18189]
